A KEGG organism pathway
Organism: Chlorobium limicola (Prokaryotes > Bacteria > Chlorobiota > Chlorobium)
The steps and any description are KEGG's general ones. This genome's genes are matched to them by orthology.

[Reaction sequence 1]
1. Propanoyl-CoA => (S)-Methylmalonyl-CoA. ATP + Propanoyl-CoA + HCO3- <=> ADP + Orthophosphate + (S)-Methylmalonyl-CoA (R01859, EC 6.4.1.3). Catalysed by propionyl-CoA carboxylase alpha subunit: Clim_1375.
2. (S)-Methylmalonyl-CoA <=> (R)-Methylmalonyl-CoA. (R)-Methylmalonyl-CoA <=> (S)-Methylmalonyl-CoA (R02765, EC 5.1.99.1). Catalysed by methylmalonyl-CoA/ethylmalonyl-CoA epimerase: Clim_0871.
3. (R)-Methylmalonyl-CoA <=> Succinyl-CoA (R00833, EC 5.4.99.2). Catalysed by methylmalonyl-CoA mutase: Clim_0868, Clim_0869.

[Further reactions]
  L-Leucine <=> 4-Methyl-2-oxopentanoate. L-Leucine + 2-Oxoglutarate <=> 4-Methyl-2-oxopentanoate + L-Glutamate (R01090, EC 2.6.1.42). Catalysed by branched-chain amino acid aminotransferase: Clim_1869.
  Enzyme N6-(dihydrolipoyl)lysine => Enzyme N6-(lipoyl)lysine. Enzyme N6-(dihydrolipoyl)lysine + NAD+ <=> Enzyme N6-(lipoyl)lysine + NADH + H+ (R07618, EC 1.8.1.4). Catalysed by dihydrolipoyl dehydrogenase: Clim_1379, Clim_1494.
  (S)-Methylmalonate semialdehyde => Methylmalonate. (S)-Methylmalonate semialdehyde + NAD+ + H2O <=> Methylmalonate + NADH + H+ (R03869, EC 1.2.1.3). Catalysed by aldehyde dehydrogenase (NAD+): Clim_2085.
  L-Valine <=> 3-Methyl-2-oxobutanoic acid. L-Valine + 2-Oxoglutarate <=> 3-Methyl-2-oxobutanoic acid + L-Glutamate (R01214, EC 2.6.1.42). Catalysed by branched-chain amino acid aminotransferase: Clim_1869.
  L-Isoleucine <=> (S)-3-Methyl-2-oxopentanoic acid. L-Isoleucine + 2-Oxoglutarate <=> (S)-3-Methyl-2-oxopentanoic acid + L-Glutamate (R02199, EC 2.6.1.42). Catalysed by branched-chain amino acid aminotransferase: Clim_1869.

Name of this pathway: Valine, leucine and isoleucine degradation - Chlorobium limicola
KEGG pathway cli00280
Class: Metabolism > Amino acid metabolism
